A KEGG organism pathway
Organism: Brevundimonas vitis (Prokaryotes > Bacteria > Alphaproteobacteria > Brevundimonas)
Genes are placed on KEGG's reference pathway by orthology. The organism may not use every step.

[Reaction sequence 1]
(1) D-Fructose 6-phosphate + D-Glyceraldehyde 3-phosphate <=> D-Erythrose 4-phosphate + D-Xylulose 5-phosphate (R01067, EC 2.2.1.1). Catalysed by transketolase: tkt (JIP62_05425).
(2) D-Erythrose 4-phosphate + D-Fructose 6-phosphate <=> Sedoheptulose 7-phosphate + D-Glyceraldehyde 3-phosphate. Sedoheptulose 7-phosphate + D-Glyceraldehyde 3-phosphate <=> D-Erythrose 4-phosphate + D-Fructose 6-phosphate (R08575, EC 2.2.1.2). Catalysed by transaldolase: fsa (JIP62_09425).
(3) Sedoheptulose 7-phosphate + D-Glyceraldehyde 3-phosphate <=> D-Ribose 5-phosphate + D-Xylulose 5-phosphate (R01641, EC 2.2.1.1). Catalysed by transketolase: tkt.
(4) D-Xylulose 5-phosphate <=> D-Ribulose 5-phosphate. D-Ribulose 5-phosphate <=> D-Xylulose 5-phosphate (R01529, EC 5.1.3.1). Catalysed by ribulose-phosphate 3-epimerase: JIP62_08390.
(5) D-Ribulose 5-phosphate <=> D-Ribose 5-phosphate. D-Ribose 5-phosphate <=> D-Ribulose 5-phosphate (R01056, EC 5.3.1.6). Catalysed by ribose 5-phosphate isomerase A: rpiA (JIP62_13835).

[Reaction sequence 2]
(1) beta-D-Glucose 6-phosphate => D-Glucono-1,5-lactone 6-phosphate. beta-D-Glucose 6-phosphate + NADP+ <=> D-Glucono-1,5-lactone 6-phosphate + NADPH + H+ (R02736, EC 1.1.1.363, 1.1.1.49). Catalysed by glucose-6-phosphate 1-dehydrogenase: zwf (JIP62_08210).
(2) D-Glucono-1,5-lactone 6-phosphate => 6-Phospho-D-gluconate. D-Glucono-1,5-lactone 6-phosphate + H2O <=> 6-Phospho-D-gluconate (R02035, EC 3.1.1.31). Catalysed by 6-phosphogluconolactonase: pgl (JIP62_08215).
(3) 6-Phospho-D-gluconate => 2-Dehydro-3-deoxy-6-phospho-D-gluconate. 6-Phospho-D-gluconate <=> 2-Dehydro-3-deoxy-6-phospho-D-gluconate + H2O (R02036, EC 4.2.1.12). Catalysed by phosphogluconate dehydratase: JIP62_08220.
(4) 2-Dehydro-3-deoxy-6-phospho-D-gluconate <=> D-Glyceraldehyde 3-phosphate + Pyruvate (R05605, EC 4.1.2.14). Catalysed by 2-dehydro-3-deoxyphosphogluconate aldolase / (4S)-4-hydroxy-2-oxoglutarate aldolase: JIP62_08550.

[Reaction sequence 3 (genes listed for only part of it)]
(1) beta-D-Glucose 6-phosphate => D-Glucono-1,5-lactone 6-phosphate. Reaction R02736 (zwf), as in step 1 of reaction sequence 2. Alternatively: beta-D-Glucose 6-phosphate + NAD+ <=> D-Glucono-1,5-lactone 6-phosphate + NADH + H+ (R10907, EC 1.1.1.363). Catalysed by glucose-6-phosphate 1-dehydrogenase: zwf.
(2) D-Glucono-1,5-lactone 6-phosphate => 6-Phospho-D-gluconate. Reaction R02035 (pgl), as in step 2 of reaction sequence 2.
(3) 6-Phospho-D-gluconate => D-Ribulose 5-phosphate. Reaction R01528 or R10221. No gene is listed for this step.
(4) D-Ribulose 5-phosphate <=> D-Xylulose 5-phosphate. Reaction R01529 (JIP62_08390), as in step 4 of reaction sequence 1.
(5) From the product of step 3: D-Ribulose 5-phosphate <=> D-Ribose 5-phosphate. Reaction R01056 (rpiA), as in step 5 of reaction sequence 1.
(6) D-Ribose 5-phosphate + D-Xylulose 5-phosphate <=> Sedoheptulose 7-phosphate + D-Glyceraldehyde 3-phosphate. Reaction R01641 (tkt), as in step 3 of reaction sequence 1.
(7) Sedoheptulose 7-phosphate + D-Glyceraldehyde 3-phosphate <=> D-Erythrose 4-phosphate + D-Fructose 6-phosphate. Reaction R08575 (fsa), as in step 2 of reaction sequence 1.
(8) D-Erythrose 4-phosphate + D-Xylulose 5-phosphate <=> D-Fructose 6-phosphate + D-Glyceraldehyde 3-phosphate. Reaction R01067 (tkt), as in step 1 of reaction sequence 1.
(9) D-Fructose 6-phosphate <=> alpha-D-Glucose 6-phosphate. alpha-D-Glucose 6-phosphate <=> D-Fructose 6-phosphate (R13199, EC 5.3.1.9). Catalysed by glucose-6-phosphate isomerase: pgi (JIP62_09900).
(10) alpha-D-Glucose 6-phosphate <=> beta-D-Glucose 6-phosphate (R02739, EC 5.3.1.9). Catalysed by glucose-6-phosphate isomerase: pgi.

[Further reactions]
* D-Fructose 1,6-bisphosphate <=> D-Glyceraldehyde 3-phosphate. D-Fructose 1,6-bisphosphate <=> Glycerone phosphate + D-Glyceraldehyde 3-phosphate (R01068, EC 4.1.2.13). Catalysed by fructose-bisphosphate aldolase, class II: JIP62_05450.
* D-Ribose 5-phosphate <=> 5-Phospho-alpha-D-ribose 1-diphosphate. ATP + D-Ribose 5-phosphate <=> AMP + 5-Phospho-alpha-D-ribose 1-diphosphate (R01049, EC 2.7.6.1). Catalysed by ribose-phosphate pyrophosphokinase: JIP62_05160.
* 2-Dehydro-3-deoxy-D-gluconate => 2-Dehydro-3-deoxy-6-phospho-D-gluconate. ATP + 2-Dehydro-3-deoxy-D-gluconate <=> ADP + 2-Dehydro-3-deoxy-6-phospho-D-gluconate (R01541, EC 2.7.1.45). Catalysed by 2-dehydro-3-deoxygluconokinase: JIP62_05025.
* D-Fructose 1,6-bisphosphate => D-Fructose 6-phosphate. D-Fructose 1,6-bisphosphate + H2O <=> D-Fructose 6-phosphate + Orthophosphate (R00762, EC 3.1.3.11). Catalysed by fructose-1,6-bisphosphatase II / sedoheptulose-1,7-bisphosphatase: glpX (JIP62_03035).
* alpha-D-Glucose 6-phosphate <=> beta-D-Fructose 6-phosphate (R02740, EC 5.3.1.9). Catalysed by glucose-6-phosphate isomerase: pgi.
* D-Glucono-1,5-lactone => D-Gluconic acid. D-Glucono-1,5-lactone + H2O <=> D-Gluconic acid (R01519, EC 3.1.1.17). Catalysed by gluconolactonase: JIP62_11085.
* alpha-D-Ribose 1-phosphate <=> D-Ribose 5-phosphate (R01057, EC 5.4.2.2). Catalysed by phosphomannomutase / phosphoglucomutase: JIP62_07290.

Name of this pathway: Pentose phosphate pathway - Brevundimonas vitis
KEGG pathway bvit00030
Class: Metabolism > Carbohydrate metabolism

[Modules complete in this genome]
* PRPP biosynthesis, ribose-5P => PRPP (M00005)
* Pentose phosphate pathway, non-oxidative phase, fructose-6P => ribose-5P (M00007)
* Entner-Doudoroff pathway, glucose-6P => glyceraldehyde-3P + pyruvate (M00008)
